RNA processing > RNA modification > mRNA methylation > adenosine N6-methylation > adenosine N6-methyltransferase complex > regulatory component FIP37
Ananas comosus, MapMan bin assignment (PLAZA 5.0)

Identifier: 16.5.8.1.1.3
Parent bin: RNA processing > RNA modification > mRNA methylation > adenosine N6-methylation > adenosine N6-methyltransferase complex

Genes assigned to this bin (1):
- LOC109709822 (FKBP12-interacting protein of 37 kDa)
